A KEGG organism pathway
Organism: Polaribacter pectinis (Prokaryotes > Bacteria > Bacteroidota > Polaribacter)
The steps and any description are KEGG's general ones. This genome's genes are matched to them by orthology.
Only part of this genome's gene assignments is listed here.

## Reactions
- di-trans,poly-cis-Undecaprenyl diphosphate => di-trans,poly-cis-Undecaprenyl phosphate. di-trans,poly-cis-Undecaprenyl diphosphate + H2O <=> di-trans,poly-cis-Undecaprenyl phosphate + Orthophosphate (R05627, EC 3.6.1.27). Catalysed by undecaprenyl-diphosphatase: H9W90_14910; undecaprenyl-diphosphatase: H9W90_03495.

The pathway described above: Teichoic acid biosynthesis - Polaribacter pectinis
KEGG pathway ppec00552
Class: Metabolism > Glycan biosynthesis and metabolism

Teichoic acids (TAs) are a class of cell surface glycopolymers found in the cell wall of Gram-positive bacteria. They are anionic polymers consisting of glycerol phosphate (GroP) or ribitol phosphate (RboP) repeat units linked by phosphodiester bonds. There are two types of teichoic acids: wall teichoic acid (WTA), which is attached to peptidoglycan by a disaccharide linkage unit, and lipoteichoic acid (LTA), which is attached to the plasma membrane by the Glc-DAG anchor. The repat units of both WTA and LTA may further be modified by glycosyl residues and/or D-alanine esters, generating structural variations.
